Protein homeostasis > ubiquitin-proteasome system > 26S proteasome > 19S regulatory particle > ATPase components > regulatory component RPT1
Anthoceros agrestis, MapMan bin assignment (PLAZA 5.0)

Identifier: 19.2.5.2.1.1
Parent bin: Protein homeostasis > ubiquitin-proteasome system > 26S proteasome > 19S regulatory particle > ATPase components

Genes assigned to this bin (2):
- AagrBONN_evm.TU.Sc2ySwM_344.3438
- AagrBONN_evm.TU.Sc2ySwM_344.3445
